Organism: Musa acuminata
Source: MapMan bin assignment (PLAZA 5.0)

Genes assigned to this bin (1):
- Ma01_g21530

MapMan bin: Protein biosynthesis > organelle machinery > mitochondrial ribosome > large ribosomal subunit proteome > component mtRPL24
Identifier: 17.7.1.1.23
Parent bin: Protein biosynthesis > organelle machinery > mitochondrial ribosome > large ribosomal subunit proteome
